Cell cycle - Caulobacter - Neorhizobium sp. SOG26
KEGG pathway neo04112
Organism: Neorhizobium sp. SOG26 (Prokaryotes > Bacteria > Alphaproteobacteria > Neorhizobium)
The steps and any description are KEGG's general ones. This genome's genes are matched to them by orthology.
Class: Cellular Processes > Cell growth and death

Interactions and regulation (reference wiring, genes placed by orthology)
Key: -> activation, -| inhibition, => induced expression, =| repressed expression, --- binding, -+- dissociation, ..> indirect effect, -/- lost interaction, ... state change.
CYG48_03160 [pleC]/CYG48_08270 [pleC] -> CYG48_04590 [pleD] (phosphorylation)
CYG48_03160 [pleC]/CYG48_08270 [pleC] -| CYG48_04585 [divK] (dephosphorylation)
CYG48_03160 [pleC]/CYG48_08270 [pleC] --- CYG48_02930 [divJ]
CYG48_04585 [divK] -| CYG48_07660 [cckA]
CYG48_07660 [cckA] -> CYG48_10260 [chpT] (phosphorylation)
CYG48_10260 [chpT] -> CYG48_10250 [ctrA] (phosphorylation)
CYG48_10260 [chpT] -| CYG48_11060 [cpdR] (phosphorylation)
CYG48_10250 [ctrA] => CYG48_04585 [divK]; CYG48_08385 [ftsQ]; CYG48_05450 [ftsZ]/CYG48_08375 [ftsZ]; ftsA; ftsW; murG; CYG48_02300 [ccrM]; CYG48_12610 [flp]/CYG48_16100 [flp]; CYG48_04590 [pleD]
CYG48_02930 [divJ] -> CYG48_04585 [divK]; CYG48_04590 [pleD] (phosphorylation)
CYG48_00005 [dnaA] => CYG48_03700 [dnaB]/CYG48_04930 [dnaB]
CYG48_04310 [lon] -| CYG48_02300 [ccrM]
the complex of clpP/CYG48_09485 [clpP] + CYG48_04305 [clpX] -| CYG48_10250 [ctrA]
the complex of clpP/CYG48_09485 [clpP] + CYG48_04305 [clpX] -| CYG48_11060 [cpdR]

Genes
CYG48_04310: endopeptidase La [K01338; EC 3.4.21.53]
clpP (CYG48_04300): ATP-dependent Clp endopeptidase, proteolytic subunit ClpP [K01358; EC 3.4.21.92]
CYG48_09485: ATP-dependent Clp protease proteolytic subunit [K01358; EC 3.4.21.92]
CYG48_00005: chromosomal replication initiator protein DnaA [K02313]
CYG48_03700: replicative DNA helicase [K02314; EC 5.6.2.3]
CYG48_04930: hypothetical protein [K02314; EC 5.6.2.3]
CYG48_04590: PleD family two-component system response regulator [K02488; EC 2.7.7.65]
murG (CYG48_08405): undecaprenyldiphospho-muramoylpentapeptide beta-N-acetylglucosaminyltransferase [K02563; EC 2.4.1.227]
CYG48_12610: Flp family type IVb pilin [K02651]
CYG48_16100: Flp family type IVb pilin [K02651]
CYG48_05450: cell division protein FtsZ [K03531]
CYG48_08375: cell division protein FtsZ [K03531]
CYG48_04305: ATP-dependent Clp protease ATP-binding subunit ClpX [K03544]
ftsW (CYG48_08410): putative lipid II flippase FtsW [K03588; EC 2.4.99.28]
CYG48_08385: cell division protein FtsQ [K03589]
ftsA (CYG48_08380): cell division protein FtsA [K03590]
CYG48_03160: PAS domain-containing sensor histidine kinase [K07716; EC 2.7.13.3]
CYG48_08270: two-component sensor histidine kinase [K07716; EC 2.7.13.3]
CYG48_02930: two-component sensor histidine kinase [K11357; EC 2.7.13.3]
CYG48_04585: response regulator [K11443]
rseP (CYG48_06405): RIP metalloprotease RseP [K11749; EC 3.4.24.-]
CYG48_02300: modification methylase [K13581; EC 2.1.1.72]
CYG48_10250: DNA-binding response regulator [K13584]
CYG48_07660: hybrid sensor histidine kinase/response regulator [K13587; EC 2.7.13.3]
CYG48_10260: histidine phosphotransferase [K13588]
CYG48_11060: response regulator [K13589]
